TRNA-queuosine biosynthesis in Limoniibacter endophyticus

Class: tRNA modification. Proteins placed by automatic annotation (unreviewed entries).

Member: preQ1 synthase (EC 1.7.1.13). Genes: queF (GCM10010136_00200, A0A8J3DF75)
  7-aminomethyl-7-carbaguanine + 2 NADP(+) = 7-cyano-7-carbaguanine + 2 NADPH + 3 H(+) [RHEA:13409]
Member: tRNA-guanosine(34) preQ1 transglycosylase (EC 2.4.2.29). Genes: tgt (GCM10010136_01660, A0A8J3GFY2)
  7-aminomethyl-7-carbaguanine + guanosine(34) in tRNA = 7-aminomethyl-7-carbaguanosine(34) in tRNA + guanine [RHEA:24104]
Member: S-adenosylmethionine:tRNA ribosyltransferase-isomerase (EC 2.4.99.17). Genes: queA (GCM10010136_01650, A0A8J3GGN4)
  7-aminomethyl-7-carbaguanosine(34) in tRNA + S-adenosyl-L-methionine = epoxyqueuosine(34) in tRNA + adenine + L-methionine + 2 H(+) [RHEA:32155]
Member: epoxyqueuosine reductase (EC 1.17.99.6). Genes: queG (GCM10010136_09510, A0A8J3DH85)
  epoxyqueuosine(34) in tRNA + AH2 = queuosine(34) in tRNA + A + H2O [RHEA:32159]
